A KEGG organism pathway
Organism: Marinomonas posidonica (Prokaryotes > Bacteria > other Gammaproteobacteria > Marinomonas)
Projected from a reference pathway through KEGG orthologs, so not all of it need apply to this organism.
Only part of this genome's gene assignments is listed here.

Reaction sequence 1 (genes listed for only part of it):
1. D-Glucose 1-phosphate => dTDP-glucose. Reaction R02328.
2. dTDP-glucose => dTDP-4-oxo-6-deoxy-D-glucose. dTDP-glucose <=> dTDP-4-oxo-6-deoxy-D-glucose + H2O (R06513, EC 4.2.1.46). Catalysed by dTDP-glucose 4,6-dehydratase: Mar181_0503.
3. dTDP-4-oxo-6-deoxy-D-glucose <=> dTDP-4-dehydro-beta-L-rhamnose (R06514, EC 5.1.3.13). Catalysed by dTDP-4-dehydrorhamnose 3,5-epimerase: Mar181_0505.
4. dTDP-4-dehydro-beta-L-rhamnose => dTDP-L-rhamnose. Reaction R02777.

Name of this pathway: Polyketide sugar unit biosynthesis - Marinomonas posidonica
KEGG pathway mpc00523
Class: Metabolism > Metabolism of terpenoids and polyketides

Modules complete in this genome:
  dTDP-L-Rha biosynthesis, Glc-1P => dTDP-L-Rha (M00793)
